MapMan bin: Cytoskeleton organisation > nuclear dynamics > nuclear movement > SUN-WIP cytoskeleton-nucleoskeleton-linker complex
Species: Vaccinium macrocarpon
Database: MapMan bin assignment (PLAZA 5.0)
Identifier: 20.4.2.1
Parent bin: Cytoskeleton organisation > nuclear dynamics > nuclear movement
Child terms with annotated genes: Cytoskeleton organisation > nuclear dynamics > nuclear movement > SUN-WIP cytoskeleton-nucleoskeleton-linker complex > inner nuclear envelope component Cter-SUN (2); Cytoskeleton organisation > nuclear dynamics > nuclear movement > SUN-WIP cytoskeleton-nucleoskeleton-linker complex > outer nuclear envelope component WIP (2)

Cytoskeleton organisation > nuclear dynamics > nuclear movement > SUN-WIP cytoskeleton-nucleoskeleton-linker complex > inner nuclear envelope component Cter-SUN (2):
- vmacro13791
- vmacro23127

Cytoskeleton organisation > nuclear dynamics > nuclear movement > SUN-WIP cytoskeleton-nucleoskeleton-linker complex > outer nuclear envelope component WIP (2):
- vmacro09798
- vmacro11641
